L-methionine biosynthesis via de novo pathway in Rotaria sordida

Class: Amino-acid biosynthesis. Proteins placed by automatic annotation (unreviewed entries).

Other members. Genes: JXQ802_LOCUS11240 (A0A814CNE9), JXQ802_LOCUS11342 (A0A814CQT0), JXQ802_LOCUS31109 (A0A814QAN8)
